A KEGG organism pathway
Organism: Bipolaris oryzae (Eukaryotes > Fungi > Ascomycetes > Dothideomycetes)
Projected from a reference pathway through KEGG orthologs, so not all of it need apply to this organism.

[Reactions]
* Phosphatidylcholine <=> Arachidonate. Phosphatidylcholine + H2O <=> 1-Acyl-sn-glycero-3-phosphocholine + Arachidonate (R01317, EC 3.1.1.4). Catalysed by TAG lipase / steryl ester hydrolase / phospholipase A2 / LPA acyltransferase: COCMIDRAFT_91152; cytosolic phospholipase A2: COCMIDRAFT_28982.
* Prostaglandin E2 => Prostaglandin F2alpha. Prostaglandin F2alpha + NADP+ <=> Prostaglandin E2 + NADPH + H+ (R02581, EC 1.1.1.184, 1.1.1.189). Catalysed by carbonyl reductase 1: COCMIDRAFT_39676, COCMIDRAFT_81758.
* Leukotriene A4 => Leukotriene B4. Leukotriene A4 + H2O <=> Leukotriene B4 (R03057, EC 3.3.2.6). Catalysed by leukotriene-A4 hydrolase: COCMIDRAFT_27371.
* 14,15-EET => 14,15-DHET. 14,15-EET + H2O <=> 14,15-DHET (R07108, EC 3.3.2.10). Catalysed by soluble epoxide hydrolase / lipid-phosphate phosphatase: COCMIDRAFT_26566, COCMIDRAFT_3129, COCMIDRAFT_97004.
* 11,12-EET => 11,12-DHET. 11,12-EET + H2O <=> 11,12-DHET (R07109, EC 3.3.2.10). Catalysed by soluble epoxide hydrolase / lipid-phosphate phosphatase: COCMIDRAFT_26566, COCMIDRAFT_3129, COCMIDRAFT_97004.
* 8,9-EET => 8,9-DHET. 8,9-EET + H2O <=> 8,9-DHET (R07110, EC 3.3.2.10). Catalysed by soluble epoxide hydrolase / lipid-phosphate phosphatase: COCMIDRAFT_26566, COCMIDRAFT_3129, COCMIDRAFT_97004.
* 5,6-EET => 5,6-DHET. 5,6-EET + H2O <=> 5,6-DHET (R07111, EC 3.3.2.10). Catalysed by soluble epoxide hydrolase / lipid-phosphate phosphatase: COCMIDRAFT_26566, COCMIDRAFT_3129, COCMIDRAFT_97004.

The pathway described above: Arachidonic acid metabolism - Bipolaris oryzae
KEGG pathway bor00590
Class: Metabolism > Lipid metabolism
